Organism: Tibeticola sediminis. Proteins placed by automatic annotation (unreviewed entries).

Sub-pathway: biotin from 7,8-diaminononanoate
Step 2 of 2: biotin synthase (EC 2.8.1.6). Genes: bioB (EDC62_1105, A0A3N4UJ75)
  (4R,5S)-dethiobiotin + (sulfur carrier)-SH + 2 reduced [2Fe-2S]-[ferredoxin] + 2 S-adenosyl-L-methionine = (sulfur carrier)-H + biotin + 2 5'-deoxyadenosine + 2 L-methionine + 2 oxidized [2Fe-2S]-[ferredoxin] [RHEA:22060]

Pathway: biotin biosynthesis (cofactor biosynthesis) in Tibeticola sediminis.
